Pathway: Carbon fixation pathways in prokaryotes - Alteromonas marina
KEGG pathway amab00720
Organism: Alteromonas marina (Prokaryotes > Bacteria > other Gammaproteobacteria > Alteromonas)
Projected from a reference pathway through KEGG orthologs, so not all of it need apply to this organism.
Only part of this genome's gene assignments is listed here.
Class: Metabolism > Energy metabolism

Carbon fixation is an important pathway for autotrophs living in various environments. Plants and cyanobacteria fix CO2 as organic compounds using solar energy mainly by the reductive pentose phosphate cycle (also called Calvin cycle, Calvin-Benson cycle, or Calvin-Benson-Bassham cycle). There are, at least, five additional carbon fixation pathways known to exist in autotrophic bacteria and archaea, which differ in reducing compounds, energy source, and oxygen sensitivity of enzymes. (i) The reductive citric acid cycle (Arnon-Buchanan cycle) is found in microaerophiles and anaerobes, such as green sulfur bacteria. In one complete turn of this cycle, four molecules of CO2 are fixed by the enzymes that are sensitive to oxygen, resulting in the production of one molecule of oxaloacetate, which is itself an intermediate of the cycle. (ii) The reductive acetyl-CoA pathway (Wood-Ljungdahl pathway) is found in strictly anaerobic bacteria and archaea (Proteobacteria, Planctomycetes, Spirochaetes, and Euryarchaeota), some of which are methane-forming. A bifunctional enzyme, carbon monoxide dehydrogenase/acetyl-CoA synthase, catalyzes the reactions from CO2 to CO and from CO2 to a methyl group, and then to generate acetyl-CoA. (iii) The 3-hydroxypropionate bicycle is found in some green non-sulphur bacteria of the family Chloroflexaceae. In one complete turn of this bicycle, three molecules of bicarbonate are converted into one molecule of pyruvate. In addition, this bicycle provides the secondary benefit of useful intermediates for biosynthesis: acetyl-CoA, glyoxylate, and succinyl-CoA. (iv) The hydroxypropionate-hydroxybutyrate cycle is found in aerobic Crenarchaeota, Acidianus, Metallosphaera, and Sulfolobales. Some of the intermediates and the carboxylation reactions are the same as in the 3-hydroxypropionate bicycle. One complete turn of this cycle generates two molecules of acetyl-CoA, one of which is reutilized in the the cycle and the other is removed for cell material biosynthesis. (v) The dicarboxylate-hydroxybutyrate cycle was named after its intermediates: succinate (a kind of dicarboxylate) and hydroxybutyrate. This cycle has been found only in Ignicoccus hospitals, a strictly anaerobic hyperthermophilic archaea. Recent genome study suggests that this cycle may exist in Desulfurococcales (to which Ignicoccus belongs) and Thermoproteales (a taxon close to the origin of archaea). The first half of the cycle, from acetyl-CoA to succinate-CoA, corresponds to the reductive citric acid cycle and the latter half of the cycle, from succinate-CoA to two molecules of acetyl-CoA, corresponds to the hydroxypropionate-hydroxybutyrate cycle.

Phosphate acetyltransferase-acetate kinase pathway, acetyl-CoA => acetate (module M00579, complete in this genome):
Step 1: Acetyl-CoA <=> Acetyl phosphate. Acetyl-CoA + Orthophosphate <=> CoA + Acetyl phosphate (R00230, EC 2.3.1.8). Catalysed by phosphate acetyltransferase: pta (ACI7YQ_06855).
Step 2: Acetyl phosphate <=> Acetate. ATP + Acetate <=> ADP + Acetyl phosphate (R00315, EC 2.7.2.1). Catalysed by acetate kinase: ACI7YQ_06850.

Reductive citrate cycle (Arnon-Buchanan cycle) (module M00173, partly present):
Step 1: Acetyl-CoA => Pyruvate. Reaction R01196 or R10866.
Step 2: Pyruvate => Phosphoenolpyruvate. ATP + Pyruvate + H2O <=> AMP + Phosphoenolpyruvate + Orthophosphate (R00199, EC 2.7.9.2). Catalysed by pyruvate, water dikinase: ppsA (ACI7YQ_08595).
Step 3: Phosphoenolpyruvate => Oxaloacetate. Orthophosphate + Oxaloacetate <=> H2O + Phosphoenolpyruvate + CO2 (R00345, EC 4.1.1.31). Catalysed by phosphoenolpyruvate carboxylase: ppc (ACI7YQ_16370).
Step 4: Oxaloacetate => (S)-Malate. (S)-Malate + NAD+ <=> Oxaloacetate + NADH + H+ (R00342, EC 1.1.1.37). Catalysed by malate dehydrogenase: mdh (ACI7YQ_16385).
Step 5: (S)-Malate <=> Fumarate. (S)-Malate <=> Fumarate + H2O (R01082, EC 4.2.1.2). Catalysed by fumarate hydratase, class I: ACI7YQ_09580; fumarate hydratase, class II: ACI7YQ_15250.
Step 6: Fumarate <=> Succinate. Quinone + Succinate <=> Hydroquinone + Fumarate (R02164, EC 1.3.5.1). Catalysed by succinate dehydrogenase flavoprotein subunit: sdhA (ACI7YQ_09245); succinate dehydrogenase iron-sulfur subunit: ACI7YQ_09250; succinate dehydrogenase cytochrome b subunit: sdhC (ACI7YQ_09235); succinate dehydrogenase membrane anchor subunit: sdhD (ACI7YQ_09240).
Step 7: Succinate => Succinyl-CoA. ATP + Succinate + CoA <=> ADP + Orthophosphate + Succinyl-CoA (R00405, EC 6.2.1.5). Catalysed by succinyl-CoA synthetase alpha subunit: sucD (ACI7YQ_09270); succinyl-CoA synthetase beta subunit: sucC (ACI7YQ_09265).
Step 8: Succinyl-CoA => 2-Oxoglutarate. Reaction R01197.
Step 9: 2-Oxoglutarate => Isocitrate. Isocitrate + NADP+ <=> 2-Oxoglutarate + CO2 + NADPH + H+ (R00267, EC 1.1.1.42). Catalysed by isocitrate dehydrogenase: ACI7YQ_08655.
Step 10: Isocitrate => cis-Aconitate. Isocitrate <=> cis-Aconitate + H2O (R01900, EC 4.2.1.3). Catalysed by aconitate hydratase 2 / 2-methylisocitrate dehydratase: ACI7YQ_03255, acnB (ACI7YQ_03285); aconitate hydratase A / 2-methylisocitrate dehydratase: acnA (ACI7YQ_01630).
Step 11: cis-Aconitate => Citrate. Citrate <=> cis-Aconitate + H2O (R01325, EC 4.2.1.3). Catalysed by aconitate hydratase 2 / 2-methylisocitrate dehydratase: ACI7YQ_03255, acnB; aconitate hydratase A / 2-methylisocitrate dehydratase: acnA.
Step 12: Citrate => (3S)-Citryl-CoA. Reaction R01322.
Step 13: (3S)-Citryl-CoA => Oxaloacetate + Acetyl-CoA. Reaction R00354.

Further reactions:
* Acetyl-CoA => Malonyl-CoA. ATP + Acetyl-CoA + HCO3- <=> ADP + Orthophosphate + Malonyl-CoA (R00742, EC 6.4.1.2). Catalysed by acetyl-CoA carboxylase, biotin carboxylase subunit: accC (ACI7YQ_18610); acetyl-CoA carboxylase carboxyl transferase subunit alpha: accA (ACI7YQ_04595); acetyl-CoA carboxylase carboxyl transferase subunit beta: accD (ACI7YQ_11925); acetyl-CoA carboxylase biotin carboxyl carrier protein: accB (ACI7YQ_18605).
* Acetoacetyl-CoA => Acetyl-CoA. 2 Acetyl-CoA <=> CoA + Acetoacetyl-CoA (R00238, EC 2.3.1.9). Catalysed by acetyl-CoA C-acetyltransferase: ACI7YQ_07805.
* 10-Formyltetrahydrofolate => 5,10-Methenyltetrahydrofolate. 5,10-Methenyltetrahydrofolate + H2O <=> 10-Formyltetrahydrofolate + H+ (R01655, EC 3.5.4.9). Catalysed by methylenetetrahydrofolate dehydrogenase (NADP+) / methenyltetrahydrofolate cyclohydrolase: folD (ACI7YQ_13015).
* 5,10-Methenyltetrahydrofolate => 5,10-Methylenetetrahydrofolate. 5,10-Methylenetetrahydrofolate + NADP+ <=> 5,10-Methenyltetrahydrofolate + NADPH (R01220, EC 1.5.1.5). Catalysed by methylenetetrahydrofolate dehydrogenase (NADP+) / methenyltetrahydrofolate cyclohydrolase: folD.
* 5,10-Methylenetetrahydrofolate => 5-Methyltetrahydrofolate. 5-Methyltetrahydrofolate + NAD+ <=> 5,10-Methylenetetrahydrofolate + NADH + H+ (R07168, EC 1.5.1.54). Catalysed by methylenetetrahydrofolate reductase (NADH): metF (ACI7YQ_17295).
* Acetate => Acetyl-CoA. ATP + Acetate + CoA <=> AMP + Diphosphate + Acetyl-CoA (R00235, EC 6.2.1.1). Catalysed by acetyl-CoA synthetase: acs (ACI7YQ_16505).

Modules complete in this genome:
* Phosphate acetyltransferase-acetate kinase pathway, acetyl-CoA => acetate (M00579)
